Organism: Asparagus officinalis
Source: MapMan bin assignment (PLAZA 5.0)

Genes assigned to this bin (1):
- evm.TU.AsparagusV1_05.196.V1.1

MapMan bin: Cellular respiration > oxidative phosphorylation > NADH dehydrogenase complex > non-core modules > alpha subcomplex > component NDUFA5
Identifier: 2.4.1.4.1.4
Parent bin: Cellular respiration > oxidative phosphorylation > NADH dehydrogenase complex > non-core modules > alpha subcomplex
